Carbohydrate metabolism > nucleotide sugar biosynthesis > UDP-L-arabinose biosynthesis > UDP-D-xylose 4-epimerase
Brassica oleracea, MapMan bin assignment (PLAZA 5.0)

Identifier: 3.13.7.1
Parent bin: Carbohydrate metabolism > nucleotide sugar biosynthesis > UDP-L-arabinose biosynthesis

Genes assigned to this bin (5):
BolC1t01402H, BolC3t20580H, BolC5t31697H, BolC7t43264H, BolC9t55581H
